Kalax.0245s0044 targets
Kalanchoe marnieriana, PlantRegMap

Method: promoter scan with the factor's binding motif, no further support

Genes with the motif in their promoter (585):
Kalax.0001s0035, Kalax.0001s0099, Kalax.0001s0157, Kalax.0002s0078, Kalax.0002s0086, Kalax.0002s0089, Kalax.0002s0102, Kalax.0002s0107, Kalax.0002s0169, Kalax.0002s0232, Kalax.0002s0302, Kalax.0002s0330, Kalax.0003s0061, Kalax.0003s0127, Kalax.0003s0133, Kalax.0003s0139, Kalax.0003s0208, Kalax.0004s0143, Kalax.0005s0014, Kalax.0005s0055, Kalax.0005s0151, Kalax.0005s0280, Kalax.0006s0174, Kalax.0007s0029, Kalax.0007s0069,
Kalax.0007s0154, Kalax.0007s0197, Kalax.0007s0225, Kalax.0008s0033, Kalax.0008s0042, Kalax.0008s0054, Kalax.0008s0173, Kalax.0008s0232, Kalax.0009s0088, Kalax.0009s0116, Kalax.0009s0167, Kalax.0009s0200, Kalax.0009s0259, Kalax.0010s0042, Kalax.0010s0145, Kalax.0010s0146, Kalax.0010s0201, Kalax.0010s0235, Kalax.0010s0274, Kalax.0011s0112, Kalax.0011s0201, Kalax.0013s0085, Kalax.0013s0161, Kalax.0013s0226, Kalax.0014s0008,
Kalax.0014s0032, Kalax.0015s0011, Kalax.0015s0025, Kalax.0015s0172, Kalax.0015s0176, Kalax.0016s0080, Kalax.0016s0170, Kalax.0016s0230, Kalax.0016s0250, Kalax.0018s0121, Kalax.0019s0044, Kalax.0019s0127, Kalax.0020s0009, Kalax.0020s0024, Kalax.0020s0033, Kalax.0020s0078, Kalax.0020s0106, Kalax.0020s0133, Kalax.0021s0013, Kalax.0022s0008, Kalax.0022s0097, Kalax.0023s0092, Kalax.0024s0071, Kalax.0024s0072, Kalax.0024s0073,
Kalax.0024s0132, Kalax.0025s0017, Kalax.0025s0078, Kalax.0026s0124, Kalax.0027s0128, Kalax.0027s0131, Kalax.0027s0148, Kalax.0028s0009, Kalax.0029s0062, Kalax.0029s0107, Kalax.0029s0132, Kalax.0030s0030, Kalax.0030s0071, Kalax.0033s0031, Kalax.0033s0130, Kalax.0034s0061, Kalax.0034s0109, Kalax.0034s0129, Kalax.0034s0157, Kalax.0035s0047, Kalax.0036s0022, Kalax.0036s0064, Kalax.0036s0139, Kalax.0036s0163, Kalax.0037s0001,
Kalax.0037s0062, Kalax.0038s0023, Kalax.0038s0033, Kalax.0038s0100, Kalax.0038s0144, Kalax.0039s0075, Kalax.0039s0109, Kalax.0039s0167, Kalax.0042s0097, Kalax.0042s0112, Kalax.0044s0109, Kalax.0044s0162, Kalax.0045s0065, Kalax.0045s0114, Kalax.0046s0053, Kalax.0047s0006, Kalax.0047s0007, Kalax.0047s0110, Kalax.0048s0001, Kalax.0048s0029, Kalax.0049s0003, Kalax.0051s0038, Kalax.0051s0124, Kalax.0052s0037, Kalax.0052s0101,
Kalax.0053s0113, Kalax.0053s0124, Kalax.0053s0140, Kalax.0054s0037, Kalax.0054s0081, Kalax.0054s0103, Kalax.0055s0018, Kalax.0055s0135, Kalax.0056s0048, Kalax.0056s0068, Kalax.0056s0105, Kalax.0057s0003, Kalax.0057s0134, Kalax.0060s0035, Kalax.0060s0064, Kalax.0060s0067, Kalax.0060s0076, Kalax.0060s0132, Kalax.0061s0011, Kalax.0061s0057, Kalax.0062s0032, Kalax.0062s0097, Kalax.0063s0037, Kalax.0063s0055, Kalax.0063s0056,
Kalax.0064s0102, Kalax.0064s0109, Kalax.0065s0094, Kalax.0066s0084, Kalax.0067s0003, Kalax.0068s0047, Kalax.0068s0080, Kalax.0069s0072, Kalax.0069s0095, Kalax.0071s0018, Kalax.0071s0034, Kalax.0075s0007, Kalax.0075s0063, Kalax.0075s0064, Kalax.0076s0002, Kalax.0077s0070, Kalax.0077s0090, Kalax.0078s0025, Kalax.0078s0041, Kalax.0078s0086, Kalax.0079s0054, Kalax.0079s0064, Kalax.0080s0014, Kalax.0080s0057, Kalax.0080s0077,
Kalax.0081s0086, Kalax.0081s0099, Kalax.0082s0073, Kalax.0085s0072, Kalax.0087s0045, Kalax.0087s0046, Kalax.0087s0047, Kalax.0087s0081, Kalax.0089s0008, Kalax.0089s0032, Kalax.0092s0013, Kalax.0093s0029, Kalax.0094s0053, Kalax.0096s0055, Kalax.0096s0067, Kalax.0097s0039, Kalax.0099s0040, Kalax.0101s0055, Kalax.0101s0064, Kalax.0103s0085, Kalax.0105s0085, Kalax.0108s0001, Kalax.0108s0033, Kalax.0109s0036, Kalax.0109s0041,
Kalax.0110s0056, Kalax.0110s0080, Kalax.0112s0084, Kalax.0112s0085, Kalax.0114s0061, Kalax.0114s0105, Kalax.0115s0020, Kalax.0115s0071, Kalax.0116s0003, Kalax.0116s0047, Kalax.0117s0063, Kalax.0117s0086, Kalax.0118s0014, Kalax.0118s0087, Kalax.0119s0013, Kalax.0119s0034, Kalax.0122s0057, Kalax.0123s0016, Kalax.0124s0064, Kalax.0125s0002, Kalax.0125s0046, Kalax.0125s0052, Kalax.0126s0044, Kalax.0126s0061, Kalax.0126s0072,
Kalax.0127s0058, Kalax.0129s0033, Kalax.0131s0075, Kalax.0132s0042, Kalax.0135s0081, Kalax.0136s0005, Kalax.0139s0011, Kalax.0139s0041, Kalax.0140s0012, Kalax.0141s0003, Kalax.0143s0029, Kalax.0148s0041, Kalax.0151s0052, Kalax.0156s0002, Kalax.0156s0005, Kalax.0156s0049, Kalax.0156s0072, Kalax.0158s0029, Kalax.0159s0046, Kalax.0161s0032, Kalax.0161s0045, Kalax.0167s0003, Kalax.0167s0059, Kalax.0168s0006, Kalax.0168s0080,
Kalax.0168s0081, Kalax.0169s0006, Kalax.0170s0011, Kalax.0171s0024, Kalax.0172s0025, Kalax.0172s0050, Kalax.0172s0070, Kalax.0172s0075, Kalax.0174s0015, Kalax.0175s0021, Kalax.0177s0034, Kalax.0178s0016, Kalax.0178s0018, Kalax.0178s0042, Kalax.0179s0047, Kalax.0179s0048, Kalax.0182s0006, Kalax.0183s0004, Kalax.0185s0025, Kalax.0188s0042, Kalax.0191s0018, Kalax.0193s0014, Kalax.0194s0020, Kalax.0195s0005, Kalax.0195s0054,
Kalax.0195s0056, Kalax.0196s0064, Kalax.0196s0084, Kalax.0197s0052, Kalax.0198s0021, Kalax.0199s0042, Kalax.0200s0021, Kalax.0204s0021, Kalax.0204s0079, Kalax.0205s0055, Kalax.0205s0085, Kalax.0207s0013, Kalax.0207s0036, Kalax.0210s0010, Kalax.0211s0020, Kalax.0214s0034, Kalax.0215s0061, Kalax.0217s0065, Kalax.0217s0068, Kalax.0218s0001, Kalax.0220s0033, Kalax.0222s0003, Kalax.0222s0013, Kalax.0226s0026, Kalax.0226s0027,
Kalax.0226s0056, Kalax.0230s0021, Kalax.0232s0020, Kalax.0233s0047, Kalax.0235s0013, Kalax.0237s0028, Kalax.0238s0031, Kalax.0239s0015, Kalax.0239s0043, Kalax.0241s0013, Kalax.0241s0058, Kalax.0242s0014, Kalax.0243s0052, Kalax.0245s0013, Kalax.0245s0033, Kalax.0247s0042, Kalax.0249s0048, Kalax.0250s0004, Kalax.0254s0010, Kalax.0256s0031, Kalax.0261s0001, Kalax.0264s0022, Kalax.0265s0006, Kalax.0265s0011, Kalax.0265s0012,
Kalax.0265s0023, Kalax.0265s0030, Kalax.0265s0040, Kalax.0267s0019, Kalax.0273s0005, Kalax.0274s0026, Kalax.0277s0065, Kalax.0278s0052, Kalax.0279s0008, Kalax.0280s0046, Kalax.0283s0039, Kalax.0284s0031, Kalax.0287s0002, Kalax.0287s0010, Kalax.0288s0002, Kalax.0289s0014, Kalax.0289s0045, Kalax.0290s0015, Kalax.0291s0010, Kalax.0292s0054, Kalax.0295s0006, Kalax.0295s0013, Kalax.0296s0012, Kalax.0296s0032, Kalax.0297s0014,
Kalax.0298s0041, Kalax.0299s0002, Kalax.0299s0036, Kalax.0300s0032, Kalax.0302s0030, Kalax.0303s0004, Kalax.0303s0047, Kalax.0304s0047, Kalax.0308s0026, Kalax.0311s0017, Kalax.0321s0005, Kalax.0323s0031, Kalax.0324s0037, Kalax.0326s0005, Kalax.0328s0021, Kalax.0329s0057, Kalax.0330s0012, Kalax.0332s0038, Kalax.0333s0001, Kalax.0333s0021, Kalax.0335s0013, Kalax.0337s0021, Kalax.0337s0023, Kalax.0341s0010, Kalax.0344s0004,
Kalax.0345s0008, Kalax.0347s0002, Kalax.0351s0033, Kalax.0352s0027, Kalax.0352s0029, Kalax.0353s0004, Kalax.0353s0026, Kalax.0355s0002, Kalax.0356s0001, Kalax.0360s0008, Kalax.0364s0011, Kalax.0366s0034, Kalax.0369s0023, Kalax.0371s0010, Kalax.0377s0007, Kalax.0379s0016, Kalax.0381s0029, Kalax.0383s0001, Kalax.0383s0022, Kalax.0383s0036, Kalax.0384s0010, Kalax.0386s0023, Kalax.0386s0036, Kalax.0387s0003, Kalax.0388s0044,
Kalax.0392s0015, Kalax.0392s0022, Kalax.0393s0012, Kalax.0396s0013, Kalax.0396s0049, Kalax.0398s0035, Kalax.0406s0013, Kalax.0411s0022, Kalax.0421s0007, Kalax.0433s0012, Kalax.0435s0001, Kalax.0435s0013, Kalax.0437s0034, Kalax.0438s0024, Kalax.0441s0039, Kalax.0445s0007, Kalax.0446s0025, Kalax.0449s0017, Kalax.0450s0044, Kalax.0452s0031, Kalax.0458s0004, Kalax.0460s0021, Kalax.0463s0008, Kalax.0464s0037, Kalax.0465s0003,
Kalax.0470s0034, Kalax.0471s0035, Kalax.0473s0026, Kalax.0473s0032, Kalax.0476s0011, Kalax.0476s0039, Kalax.0478s0036, Kalax.0482s0002, Kalax.0484s0029, Kalax.0485s0030, Kalax.0487s0020, Kalax.0488s0005, Kalax.0493s0003, Kalax.0501s0023, Kalax.0504s0012, Kalax.0511s0017, Kalax.0514s0011, Kalax.0515s0029, Kalax.0516s0008, Kalax.0517s0010, Kalax.0518s0023, Kalax.0523s0019, Kalax.0526s0018, Kalax.0532s0013, Kalax.0538s0021,
Kalax.0541s0002, Kalax.0541s0030, Kalax.0542s0014, Kalax.0550s0021, Kalax.0559s0005, Kalax.0559s0022, Kalax.0563s0022, Kalax.0568s0028, Kalax.0570s0014, Kalax.0577s0020, Kalax.0580s0015, Kalax.0581s0012, Kalax.0585s0004, Kalax.0592s0010, Kalax.0603s0014, Kalax.0613s0011, Kalax.0614s0021, Kalax.0617s0004, Kalax.0627s0011, Kalax.0631s0024, Kalax.0633s0002, Kalax.0638s0012, Kalax.0640s0015, Kalax.0652s0014, Kalax.0654s0005,
Kalax.0658s0030, Kalax.0661s0021, Kalax.0666s0001, Kalax.0668s0004, Kalax.0670s0023, Kalax.0681s0013, Kalax.0684s0014, Kalax.0697s0001, Kalax.0719s0016, Kalax.0720s0009, Kalax.0721s0003, Kalax.0725s0005, Kalax.0728s0003, Kalax.0733s0016, Kalax.0735s0002, Kalax.0768s0002, Kalax.0771s0012, Kalax.0773s0029, Kalax.0781s0009, Kalax.0789s0004, Kalax.0793s0017, Kalax.0806s0009, Kalax.0816s0005, Kalax.0843s0005, Kalax.0847s0001,
Kalax.0847s0005, Kalax.0847s0021, Kalax.0849s0007, Kalax.0850s0009, Kalax.0854s0005, Kalax.0856s0016, Kalax.0859s0008, Kalax.0862s0007, Kalax.0863s0001, Kalax.0864s0012, Kalax.0872s0014, Kalax.0872s0019, Kalax.0886s0006, Kalax.0916s0008, Kalax.0918s0010, Kalax.0918s0011, Kalax.0921s0001, Kalax.0921s0012, Kalax.0923s0001, Kalax.0930s0015, Kalax.0933s0005, Kalax.0936s0004, Kalax.0939s0002, Kalax.0939s0014, Kalax.0945s0008,
Kalax.0961s0005, Kalax.0962s0009, Kalax.0977s0006, Kalax.0987s0003, Kalax.0996s0009, Kalax.1006s0006, Kalax.1026s0012, Kalax.1039s0006, Kalax.1040s0001, Kalax.1046s0004, Kalax.1050s0004, Kalax.1053s0005, Kalax.1064s0002, Kalax.1065s0006, Kalax.1065s0010, Kalax.1069s0005, Kalax.1070s0001, Kalax.1082s0005, Kalax.1093s0006, Kalax.1100s0002, Kalax.1103s0007, Kalax.1111s0005, Kalax.1114s0004, Kalax.1119s0004, Kalax.1136s0005,
Kalax.1146s0004, Kalax.1155s0002, Kalax.1159s0006, Kalax.1161s0008, Kalax.1163s0002, Kalax.1167s0004, Kalax.1195s0003, Kalax.1215s0007, Kalax.1224s0001, Kalax.1241s0002, Kalax.1243s0005, Kalax.1257s0003, Kalax.1267s0005, Kalax.1301s0003, Kalax.1319s0006, Kalax.1337s0002, Kalax.1360s0001, Kalax.1392s0003, Kalax.1421s0004, Kalax.1423s0007, Kalax.1426s0003, Kalax.1487s0003, Kalax.1508s0004, Kalax.1562s0001, Kalax.1597s0002,
Kalax.1598s0001, Kalax.1632s0004, Kalax.1686s0004, Kalax.1723s0002, Kalax.1935s0002, Kalax.2004s0001, Kalax.2004s0002, Kalax.2140s0001, Kalax.2362s0001, Kalax.2667s0001
